Pathway: Valine, leucine and isoleucine degradation - Bacillus infantis
KEGG pathway bif00280
Organism: Bacillus infantis (Prokaryotes > Bacteria > Bacilli > Bacillus)
The steps and any description are KEGG's general ones. This genome's genes are matched to them by orthology.
Class: Metabolism > Amino acid metabolism

Leucine degradation, leucine => acetoacetate + acetyl-CoA (module M00036, partly present)
(1) L-Leucine <=> 4-Methyl-2-oxopentanoate. L-Leucine + 2-Oxoglutarate <=> 4-Methyl-2-oxopentanoate + L-Glutamate (R01090, EC 2.6.1.42). Catalysed by branched-chain amino acid aminotransferase: N288_19295, N288_11905.
(2) 4-Methyl-2-oxopentanoate + Enzyme N6-(lipoyl)lysine => [Dihydrolipoyllysine-residue (2-methylpropanoyl)transferase] S-(3-methylbutanoyl)dihydrolipoyllysine. 4-Methyl-2-oxopentanoate + Thiamin diphosphate <=> 3-Methyl-1-hydroxybutyl-ThPP + CO2 (R07601, EC 1.2.4.4). Catalysed by 2-oxoisovalerate dehydrogenase E1 component subunit alpha: N288_17730, N288_11515; 2-oxoisovalerate dehydrogenase E1 component subunit beta: N288_17725, N288_11520; 2-oxoisovalerate dehydrogenase E1 component: N288_23255. Then: 3-Methyl-1-hydroxybutyl-ThPP + Enzyme N6-(lipoyl)lysine <=> [Dihydrolipoyllysine-residue (2-methylpropanoyl)transferase] S-(3-methylbutanoyl)dihydrolipoyllysine + Thiamin diphosphate (R07602, EC 1.2.4.4). Catalysed by 2-oxoisovalerate dehydrogenase E1 component subunit alpha: N288_17730, N288_11515; 2-oxoisovalerate dehydrogenase E1 component subunit beta: N288_17725, N288_11520; 2-oxoisovalerate dehydrogenase E1 component: N288_23255.
(3) [Dihydrolipoyllysine-residue (2-methylpropanoyl)transferase] S-(3-methylbutanoyl)dihydrolipoyllysine => 3-Methylbutanoyl-CoA + Enzyme N6-(dihydrolipoyl)lysine. 3-Methylbutanoyl-CoA + Enzyme N6-(dihydrolipoyl)lysine <=> CoA + [Dihydrolipoyllysine-residue (2-methylpropanoyl)transferase] S-(3-methylbutanoyl)dihydrolipoyllysine (R04097, EC 2.3.1.168). Catalysed by 2-oxoisovalerate dehydrogenase E2 component (dihydrolipoyl transacylase): N288_17720, N288_11525.
(4) Enzyme N6-(dihydrolipoyl)lysine => Enzyme N6-(lipoyl)lysine. Enzyme N6-(dihydrolipoyl)lysine + NAD+ <=> Enzyme N6-(lipoyl)lysine + NADH + H+ (R07618, EC 1.8.1.4). Catalysed by dihydrolipoyl dehydrogenase: N288_11530, N288_17735, N288_08800.
(5) From the product of step 3: 3-Methylbutanoyl-CoA => 3-Methylcrotonyl-CoA. 3-Methylbutanoyl-CoA + FAD <=> 3-Methylcrotonyl-CoA + FADH2 (R04095, EC 1.3.8.7). Catalysed by acyl-CoA dehydrogenase: N288_07805, N288_11575.
(6) 3-Methylcrotonyl-CoA => 3-Methylglutaconyl-CoA. Reaction R04138. No gene is listed for this step.
(7) 3-Methylglutaconyl-CoA <=> (S)-3-Hydroxy-3-methylglutaryl-CoA. Reaction R02085. No gene is listed for this step.
(8) (S)-3-Hydroxy-3-methylglutaryl-CoA => Acetoacetate. (S)-3-Hydroxy-3-methylglutaryl-CoA <=> Acetyl-CoA + Acetoacetate (R01360, EC 4.1.3.4). Catalysed by hydroxymethylglutaryl-CoA lyase: N288_17540.

Propanoyl-CoA metabolism, propanoyl-CoA => succinyl-CoA (module M00741, partly present)
(1) Propanoyl-CoA => (S)-Methylmalonyl-CoA. ATP + Propanoyl-CoA + HCO3- <=> ADP + Orthophosphate + (S)-Methylmalonyl-CoA (R01859, EC 6.4.1.3). Catalysed by propionyl-CoA carboxylase beta subunit: N288_17655.
(2) (S)-Methylmalonyl-CoA <=> (R)-Methylmalonyl-CoA. (R)-Methylmalonyl-CoA <=> (S)-Methylmalonyl-CoA (R02765, EC 5.1.99.1). Catalysed by methylmalonyl-CoA/ethylmalonyl-CoA epimerase: N288_17660, N288_11180.
(3) (R)-Methylmalonyl-CoA <=> Succinyl-CoA (R00833, EC 5.4.99.2). Catalysed by methylmalonyl-CoA mutase: N288_17710, N288_17715.

Further reactions
- L-Leucine <=> 4-Methyl-2-oxopentanoate. L-Leucine + H2O + NAD+ <=> 4-Methyl-2-oxopentanoate + Ammonia + NADH + H+ (R01088, EC 1.4.1.9). Catalysed by leucine dehydrogenase: N288_17745.
- 3-Methyl-2-oxobutanoic acid + Thiamin diphosphate => 2-Methyl-1-hydroxypropyl-ThPP. 3-Methyl-2-oxobutanoic acid + Thiamin diphosphate <=> 2-Methyl-1-hydroxypropyl-ThPP + CO2 (R07599, EC 1.2.4.4). Catalysed by 2-oxoisovalerate dehydrogenase E1 component subunit alpha: N288_17730, N288_11515; 2-oxoisovalerate dehydrogenase E1 component subunit beta: N288_17725, N288_11520; 2-oxoisovalerate dehydrogenase E1 component: N288_23255.
- 2-Methyl-1-hydroxypropyl-ThPP + Enzyme N6-(lipoyl)lysine <=> [Dihydrolipoyllysine-residue (2-methylpropanoyl)transferase] S-(2-methylpropanoyl)dihydrolipoyllysine + Thiamin diphosphate (R07600, EC 1.2.4.4). Catalysed by 2-oxoisovalerate dehydrogenase E1 component subunit alpha: N288_17730, N288_11515; 2-oxoisovalerate dehydrogenase E1 component subunit beta: N288_17725, N288_11520; 2-oxoisovalerate dehydrogenase E1 component: N288_23255.
- (S)-3-Methyl-2-oxopentanoic acid + Thiamin diphosphate => 2-Methyl-1-hydroxybutyl-ThPP. (S)-3-Methyl-2-oxopentanoic acid + Thiamin diphosphate <=> 2-Methyl-1-hydroxybutyl-ThPP + CO2 (R07603, EC 1.2.4.4). Catalysed by 2-oxoisovalerate dehydrogenase E1 component subunit alpha: N288_17730, N288_11515; 2-oxoisovalerate dehydrogenase E1 component subunit beta: N288_17725, N288_11520; 2-oxoisovalerate dehydrogenase E1 component: N288_23255.
- Enzyme N6-(lipoyl)lysine + 2-Methyl-1-hydroxybutyl-ThPP => [Dihydrolipoyllysine-residue (2-methylpropanoyl)transferase] S-(2-methylbutanoyl)dihydrolipoyllysine + Thiamin diphosphate. 2-Methyl-1-hydroxybutyl-ThPP + Enzyme N6-(lipoyl)lysine <=> [Dihydrolipoyllysine-residue (2-methylpropanoyl)transferase] S-(2-methylbutanoyl)dihydrolipoyllysine + Thiamin diphosphate (R07604, EC 1.2.4.4). Catalysed by 2-oxoisovalerate dehydrogenase E1 component subunit alpha: N288_17730, N288_11515; 2-oxoisovalerate dehydrogenase E1 component subunit beta: N288_17725, N288_11520; 2-oxoisovalerate dehydrogenase E1 component: N288_23255.
- [Dihydrolipoyllysine-residue (2-methylpropanoyl)transferase] S-(2-methylbutanoyl)dihydrolipoyllysine => (S)-2-Methylbutanoyl-CoA + Enzyme N6-(dihydrolipoyl)lysine. (S)-2-Methylbutanoyl-CoA + Enzyme N6-(dihydrolipoyl)lysine <=> CoA + [Dihydrolipoyllysine-residue (2-methylpropanoyl)transferase] S-(2-methylbutanoyl)dihydrolipoyllysine (R03174, EC 2.3.1.168). Catalysed by 2-oxoisovalerate dehydrogenase E2 component (dihydrolipoyl transacylase): N288_17720, N288_11525.
- (S)-2-Methylbutanoyl-CoA => 2-Methylbut-2-enoyl-CoA. (S)-2-Methylbutanoyl-CoA + Acceptor <=> 2-Methylbut-2-enoyl-CoA + Reduced acceptor (R03172, EC 1.3.8.1, 1.3.8.7). Catalysed by butyryl-CoA dehydrogenase: N288_23935; acyl-CoA dehydrogenase: N288_07805, N288_11575.
- (2S,3S)-3-Hydroxy-2-methylbutanoyl-CoA <=> 2-Methylacetoacetyl-CoA. (2S,3S)-3-Hydroxy-2-methylbutanoyl-CoA + NAD+ <=> 2-Methylacetoacetyl-CoA + NADH + H+ (R04203, EC 1.1.1.35). Catalysed by 3-hydroxyacyl-CoA dehydrogenase: N288_05050.
- 2-Methylacetoacetyl-CoA => Propanoyl-CoA + Acetyl-CoA. Propanoyl-CoA + Acetyl-CoA <=> CoA + 2-Methylacetoacetyl-CoA (R00927, EC 2.3.1.16). Catalysed by acetyl-CoA acyltransferase: N288_21210, N288_11580.
- Acetyl-CoA <=> Acetoacetyl-CoA. 2 Acetyl-CoA <=> CoA + Acetoacetyl-CoA (R00238, EC 2.3.1.16, 2.3.1.9). Catalysed by acetyl-CoA C-acetyltransferase: N288_07185, N288_17535, N288_23950; acetyl-CoA acyltransferase: N288_21210, N288_11580.
- [Dihydrolipoyllysine-residue (2-methylpropanoyl)transferase] S-(2-methylpropanoyl)dihydrolipoyllysine => 2-Methylpropanoyl-CoA + Enzyme N6-(dihydrolipoyl)lysine. 2-Methylpropanoyl-CoA + Enzyme N6-(dihydrolipoyl)lysine <=> CoA + [Dihydrolipoyllysine-residue (2-methylpropanoyl)transferase] S-(2-methylpropanoyl)dihydrolipoyllysine (R02662, EC 2.3.1.168). Catalysed by 2-oxoisovalerate dehydrogenase E2 component (dihydrolipoyl transacylase): N288_17720, N288_11525.
- 2-Methylpropanoyl-CoA => 2-Methylprop-2-enoyl-CoA. 2-Methylpropanoyl-CoA + Acceptor <=> 2-Methylprop-2-enoyl-CoA + Reduced acceptor (R02661, EC 1.3.8.1, 1.3.8.7). Catalysed by butyryl-CoA dehydrogenase: N288_23935; acyl-CoA dehydrogenase: N288_07805, N288_11575.
- (S)-3-Hydroxyisobutyrate <=> (S)-Methylmalonate semialdehyde. (S)-3-Hydroxyisobutyrate + NAD+ <=> (S)-Methylmalonate semialdehyde + NADH + H+ (R05066, EC 1.1.1.31). Catalysed by 3-hydroxyisobutyrate dehydrogenase: N288_08560.
- (S)-Methylmalonate semialdehyde => Methylmalonate. (S)-Methylmalonate semialdehyde + NAD+ + H2O <=> Methylmalonate + NADH + H+ (R03869, EC 1.2.1.3). Catalysed by aldehyde dehydrogenase (NAD+): N288_02875, N288_12280, N288_14955, N288_11990, N288_04285.
- Acetoacetate <=> Acetoacetyl-CoA. Succinyl-CoA + Acetoacetate <=> Succinate + Acetoacetyl-CoA (R00410, EC 2.8.3.5). Catalysed by 3-oxoacid CoA-transferase subunit A: N288_17530; 3-oxoacid CoA-transferase subunit B: N288_17525.
- L-Valine <=> 3-Methyl-2-oxobutanoic acid. L-Valine + 2-Oxoglutarate <=> 3-Methyl-2-oxobutanoic acid + L-Glutamate (R01214, EC 2.6.1.42). Catalysed by branched-chain amino acid aminotransferase: N288_19295, N288_11905.
- L-Valine <=> 3-Methyl-2-oxobutanoic acid. L-Valine + H2O + NAD+ <=> 3-Methyl-2-oxobutanoic acid + Ammonia + NADH + H+ (R01434, EC 1.4.1.9). Catalysed by leucine dehydrogenase: N288_17745.
- 2-Methyl-3-oxopropanoate => Propanoyl-CoA. 2-Methyl-3-oxopropanoate + CoA + NAD+ <=> Propanoyl-CoA + CO2 + NADH + H+ (R00922, EC 1.2.1.27). Catalysed by malonate-semialdehyde dehydrogenase (acetylating) / methylmalonate-semialdehyde dehydrogenase: N288_11945, N288_13890.
- L-Isoleucine <=> (S)-3-Methyl-2-oxopentanoic acid. L-Isoleucine + 2-Oxoglutarate <=> (S)-3-Methyl-2-oxopentanoic acid + L-Glutamate (R02199, EC 2.6.1.42). Catalysed by branched-chain amino acid aminotransferase: N288_19295, N288_11905.
